Peptidoglycan biosynthesis in Legionella brunensis

Class: Cell wall biogenesis. Proteins placed by automatic annotation (unreviewed entries).

Member: D-alanine--D-alanine ligase (EC 6.3.2.4). Genes: ddl (Lbru_2887, A0A0W0RZY3)
  2 D-alanine + ATP = D-alanyl-D-alanine + ADP + phosphate + H(+) [RHEA:11224]
Member: UDP-N-acetylmuramate dehydrogenase (EC 1.3.1.98). Genes: murB (Lbru_2888, A0A0W0S114)
  UDP-N-acetyl-alpha-D-muramate + NADP(+) = UDP-N-acetyl-3-O-(1-carboxyvinyl)-alpha-D-glucosamine + NADPH + H(+) [RHEA:12248]
Member: glutamate racemase (EC 5.1.1.3). Genes: murI (Lbru_3139, A0A0W0S126)
  L-glutamate = D-glutamate [RHEA:12813]
Member: UDP-N-acetylmuramoyl-L-alanine--D-glutamate ligase (EC 6.3.2.9). Genes: murD (Lbru_2891, A0A0W0S040)
  UDP-N-acetyl-alpha-D-muramoyl-L-alanine + D-glutamate + ATP = UDP-N-acetyl-alpha-D-muramoyl-L-alanyl-D-glutamate + ADP + phosphate + H(+) [RHEA:16429]
Member: UDP-N-acetylglucosamine 1-carboxyvinyltransferase (EC 2.5.1.7). Genes: murA (Lbru_1421, A0A0W0SL66)
  phosphoenolpyruvate + UDP-N-acetyl-alpha-D-glucosamine = UDP-N-acetyl-3-O-(1-carboxyvinyl)-alpha-D-glucosamine + phosphate [RHEA:18681]
Member: UDP-N-acetylmuramate--L-alanine ligase (EC 6.3.2.8). Genes: murC (Lbru_2889, A0A0W0S0E0)
  UDP-N-acetyl-alpha-D-muramate + L-alanine + ATP = UDP-N-acetyl-alpha-D-muramoyl-L-alanine + ADP + phosphate + H(+) [RHEA:23372]
Member: UDP-N-acetylmuramoyl-L-alanyl-D-glutamate--2,6-diaminopimelate ligase (EC 6.3.2.13). Genes: murE (Lbru_1530, A0A0W0SLQ7)
  UDP-N-acetyl-alpha-D-muramoyl-L-alanyl-D-glutamate + meso-2,6-diaminopimelate + ATP = UDP-N-acetyl-alpha-D-muramoyl-L-alanyl-gamma-D-glutamyl-meso-2,6-diaminopimelate + ADP + phosphate + H(+) [RHEA:23676]
Member: peptidoglycan glycosyltransferase (EC 2.4.99.28). Genes: ftsW (Lbru_2890, A0A0W0RZY5), rodA (Lbru_2541, A0A0W0S590), ponA (Lbru_1512, A0A0W0SL51), pbpC (Lbru_0728, A0A0W0SU31)
  [GlcNAc-(1->4)-Mur2Ac(oyl-L-Ala-gamma-D-Glu-L-Lys-D-Ala-D-Ala)](n)-di-trans,octa-cis-undecaprenyl diphosphate + beta-D-GlcNAc-(1->4)-Mur2Ac(oyl-L-Ala-gamma-D-Glu-L-Lys-D-Ala-D-Ala)-di-trans,octa-cis-undecaprenyl diphosphate = [GlcNAc-(1->4)-Mur2Ac(oyl-L-Ala-gamma-D-Glu-L-Lys-D-Ala-D-Ala)](n+1)-di-trans,octa-cis-undecaprenyl diphosphate + di-trans,octa-cis-undecaprenyl diphosphate + H(+) [RHEA:23708]
Member: UDP-N-acetylmuramoyl-tripeptide--D-alanyl-D-alanine ligase (EC 6.3.2.10). Genes: murF (Lbru_2893, A0A0W0S066)
  D-alanyl-D-alanine + UDP-N-acetyl-alpha-D-muramoyl-L-alanyl-gamma-D-glutamyl-meso-2,6-diaminopimelate + ATP = UDP-N-acetyl-alpha-D-muramoyl-L-alanyl-gamma-D-glutamyl-meso-2,6-diaminopimeloyl-D-alanyl-D-alanine + ADP + phosphate + H(+) [RHEA:28374]
Member: phospho-N-acetylmuramoyl-pentapeptide-transferase (EC 2.7.8.13). Genes: mraY (Lbru_2892, A0A0W0S0X8)
  UDP-N-acetyl-alpha-D-muramoyl-L-alanyl-gamma-D-glutamyl-meso-2,6-diaminopimeloyl-D-alanyl-D-alanine + di-trans,octa-cis-undecaprenyl phosphate = di-trans,octa-cis-undecaprenyl diphospho-N-acetyl-alpha-D-muramoyl-L-alanyl-D-glutamyl-meso-2,6-diaminopimeloyl-D-alanyl-D-alanine + UMP [RHEA:28386]
Member: undecaprenyldiphospho-muramoylpentapeptide beta-N-acetylglucosaminyltransferase (EC 2.4.1.227). Genes: murG (Lbru_1902, A0A0W0SD94)
  di-trans,octa-cis-undecaprenyl diphospho-N-acetyl-alpha-D-muramoyl-L-alanyl-D-glutamyl-meso-2,6-diaminopimeloyl-D-alanyl-D-alanine + UDP-N-acetyl-alpha-D-glucosamine = di-trans,octa-cis-undecaprenyl diphospho-[N-acetyl-alpha-D-glucosaminyl-(1->4)]-N-acetyl-alpha-D-muramoyl-L-alanyl-D-glutamyl-meso-2,6-diaminopimeloyl-D-alanyl-D-alanine + UDP + H(+) [RHEA:31227]
Other members. Genes: enhA_4 (Lbru_2523, A0A0W0S3S4), mrdA (Lbru_2540, A0A0W0S4A1), Lbru_2583 (A0A0W0S4B5), enhA_5 (Lbru_2701, A0A0W0S5P0), Lbru_1749 (A0A0W0SE79), ftsI (Lbru_1531, A0A0W0SL91), murJ (Lbru_0887, A0A0W0SQ36), enhA_3 (Lbru_0436, A0A0W0SSX3), Lbru_0631 (A0A0W0STI3), lssA (Lbru_0712, A0A0W0SU19), dacA (Lbru_0718, A0A0W0SU41), Lbru_0618 (A0A0W0SUQ4), enhA_2 (Lbru_0025, A0A0W0SUY0), enhA_1 (Lbru_0005, A0A0W0SV95)
